# Oxidative phosphorylation - Lelliottia jeotgali
KEGG pathway lef00190
Organism: Lelliottia jeotgali (Prokaryotes > Bacteria > Enterobacteria > Lelliottia)
Genes are placed on KEGG's reference pathway by orthology. The organism may not use every step.
Class: Metabolism > Energy metabolism

Genes
  LJPFL01_2903: NADH ubiquinone oxidoreductase chain
  LJPFL01_2902: NADH-ubiquinone oxidoreductase chain
  LJPFL01_2901: NADH-ubiquinone oxidoreductase chain

Modules complete in this genome
  Fumarate reductase, prokaryotes (M00150)
  NADH:quinone oxidoreductase, prokaryotes (M00144)
  Succinate dehydrogenase, prokaryotes (M00149)
  Cytochrome o ubiquinol oxidase (M00417)
  F-type ATPase, prokaryotes and chloroplasts (M00157)
